Clusters of the STRING functional association network
Organism: Mediterraneibacter torques
Each line gives the genes, then the name.

CUQ81137.1, iap_1, CUQ81143.1, CUQ81147.1, CUQ81151.1 -> Mixed, incl. Cell pole, and Conjugative transposon protein TcpC
CUQ83380.1, iap_2, CUQ83394.1, ftsK, CUQ83416.1, CUQ83419.1 -> Mixed, incl. Conjugative transposon protein TcpC, and Lysozyme-like
groS, groL, clpX_1, clpP, clpX_2, lon1_2, dnaJ_2, dnaJ_3, CUQ87999.1, CUQ89738.1, hrcA, grpE, dnaK, dnaJ_4, CUQ90454.1, clpC, htpG, slyD, CUQ92048.1, CUQ92864.1 -> Protein folding, and Clp protease
CUQ83365.1, CUQ83368.1, CUQ83372.1, CUQ83375.1, CUQ83406.1, CUQ83411.1, CUQ83423.1, CUQ83427.1, CUQ83432.1, CUQ83437.1, CUQ83447.1 -> Mostly uncharacterized, incl. Domain of unknown function (DUF3784), and Collagen binding
CUQ83406.1, CUQ83411.1, CUQ83423.1, CUQ83427.1, CUQ83432.1, CUQ83437.1 -> Mixed, incl. Collagen binding, and Cro/C1-type helix-turn-helix domain
groS, groL, dnaJ_3, hrcA, grpE, dnaK, dnaJ_4, CUQ90454.1, clpC, htpG, slyD, CUQ92864.1 -> Protein folding
CUQ81119.1, CUQ81122.1, CUQ81126.1, CUQ81130.1, CUQ81133.1 -> Mixed, incl. Cysteine-rich KTR, and LytTr DNA-binding domain
CUQ82433.1, CUQ82436.1, CUQ82439.1, Int-Tn_1, CUQ82445.1, hicB -> Mixed, incl. Toxin-antitoxin complex, and Replication initiation factor
groS, groL, hrcA, grpE, dnaK -> Protein folding chaperone, and Protein homodimerization activity
cwlA, CUQ80722.1, CUQ80727.1, CUQ80730.1, CUQ80733.1, CUQ80736.1, CUQ80739.1, CUQ82402.1, inlJ, CUQ82554.1, hcp, CUQ83086.1, CUQ83090.1, CUQ83095.1, CUQ83100.1, CUQ83105.1, CUQ83110.1, hcaR, CUQ83120.1, CUQ83124.1, CUQ83128.1, CUQ83521.1, CUQ83525.1, spsB_1, CUQ83535.1, CUQ84441.1, CUQ84445.1, CUQ84449.1, CUQ84453.1, CUQ84457.1, CUQ84461.1, CUQ84545.1, mepA_10, CUQ84551.1, ydgH_1, yvdT, CUQ85045.1, CUQ85844.1, CUQ87646.1, CUQ87649.1, CUQ87651.1, CUQ87654.1, CUQ87657.1, ravA, CUQ87663.1, CUQ87665.1, CUQ87668.1, CUQ91792.1, spsB_3, CUQ91802.1, CUQ91807.1, CUQ91810.1, CUQ91815.1, CUQ91820.1, CUQ91825.1, ydgH_2 -> Mostly uncharacterized, incl. Sortase domain, and Collagen binding
cwlA, CUQ80722.1, CUQ80727.1, CUQ80730.1, CUQ80733.1, CUQ80736.1, CUQ80739.1, CUQ82402.1, inlJ, CUQ82554.1, CUQ83521.1, CUQ83525.1, spsB_1, CUQ83535.1, CUQ84545.1, mepA_10, CUQ84551.1, ydgH_1, yvdT, CUQ85045.1, CUQ85844.1, CUQ87646.1, CUQ87649.1, CUQ87651.1, CUQ87654.1, CUQ87657.1, ravA, CUQ87663.1, CUQ87665.1, CUQ87668.1, CUQ91792.1, spsB_3, CUQ91802.1, CUQ91807.1, CUQ91810.1, CUQ91815.1, CUQ91820.1, CUQ91825.1, ydgH_2 -> Mixed, incl. Sortase domain, and Collagen binding
cwlA, CUQ80722.1, CUQ80727.1, CUQ80730.1, CUQ80733.1, CUQ80736.1, CUQ80739.1, CUQ82554.1, CUQ84545.1, mepA_10, CUQ84551.1, ydgH_1, yvdT, CUQ91792.1, spsB_3, CUQ91802.1, CUQ91807.1, CUQ91810.1, CUQ91815.1, CUQ91820.1, CUQ91825.1, ydgH_2 -> Mixed, incl. Collagen binding, and Sortase domain
cwlA, CUQ80722.1, CUQ80727.1, CUQ80730.1, CUQ80733.1, CUQ80736.1, CUQ80739.1, CUQ91792.1, spsB_3, CUQ91802.1, CUQ91807.1, CUQ91810.1, CUQ91815.1, CUQ91820.1, CUQ91825.1 -> Mixed, incl. Collagen binding, and Sortase domain
CUQ91807.1, CUQ91810.1, CUQ91815.1, CUQ91820.1, CUQ91825.1 -> Sortase domain, and Gram-positive pilin backbone subunit 2, Cna-B-like domain
CUQ80727.1, CUQ80730.1, CUQ80733.1, CUQ80736.1, CUQ80739.1 -> Prealbumin-like fold domain, and Sortase domain
CUQ82554.1, CUQ84551.1, ydgH_1, yvdT, ydgH_2 -> MMPL family, and DNA-binding HTH domain, TetR-type, conserved site
CUQ82402.1, inlJ, CUQ85045.1, CUQ85844.1, CUQ87646.1, CUQ87649.1, CUQ87651.1, CUQ87654.1, CUQ87657.1, ravA, CUQ87663.1, CUQ87665.1, CUQ87668.1 -> Mixed, incl. Sortase domain, and Transposase (putative), YhgA-like
CUQ87651.1, CUQ87654.1, CUQ87657.1, ravA, CUQ87663.1, CUQ87665.1, CUQ87668.1 -> Mixed, incl. Sortase domain, and Gram-positive pilin backbone subunit 2, Cna-B-like domain
hcp, CUQ83086.1, CUQ83090.1, CUQ83095.1, CUQ83100.1, CUQ83105.1, CUQ83110.1, hcaR, CUQ83120.1, CUQ83124.1, CUQ83128.1, CUQ84441.1, CUQ84445.1, CUQ84449.1, CUQ84453.1, CUQ84457.1, CUQ84461.1 -> Mostly uncharacterized, incl. Cellular detoxification, and Transglutaminase-like
hcp, CUQ83086.1, CUQ83090.1, CUQ83095.1, CUQ83100.1, CUQ83105.1, CUQ83110.1, hcaR, CUQ83120.1, CUQ83124.1, CUQ83128.1 -> Mixed, incl. Cellular detoxification, and Transglutaminase-like
CUQ83105.1, CUQ83110.1, hcaR, CUQ83120.1, CUQ83124.1, CUQ83128.1 -> Mixed, incl. Antioxidant activity, and Transglutaminase-like
hcp, CUQ83086.1, CUQ83090.1, CUQ83095.1, CUQ83100.1 -> Mixed, incl. Response to hydrogen peroxide, and Crp-like helix-turn-helix domain
CUQ84441.1, CUQ84445.1, CUQ84449.1, CUQ84453.1, CUQ84457.1 -> Ketopantoate reductase PanE/ApbA, and Proteolysis
CUQ80519.1, CUQ80523.1, CUQ84857.1, CUQ84861.1, CUQ84864.1, CUQ84869.1, CUQ85310.1, nreC, CUQ85326.1, CUQ85330.1, CUQ90113.1, CUQ90119.1, CUQ90123.1, glxK, cdaR_3, CUQ91560.1, ygaZ, yfkN_3, CUQ92756.1 -> Mixed, incl. AzlC protein, and Branched-chain amino acid transport, AzlD
CUQ84857.1, CUQ84861.1, CUQ84864.1, CUQ84869.1, CUQ85310.1, nreC, CUQ85326.1, CUQ85330.1, glxK, cdaR_3, yfkN_3, CUQ92756.1 -> Mostly uncharacterized, incl. Protein repair, and CdaR, GGDEF-like domain
CUQ84857.1, CUQ84861.1, CUQ84864.1, CUQ85310.1, nreC, CUQ85326.1, CUQ85330.1 -> Mixed, incl. Protein repair, and Band 7/SPFH domain superfamily
CUQ80519.1, CUQ80523.1, CUQ90113.1, CUQ90119.1, CUQ90123.1, CUQ91560.1, ygaZ -> Mixed, incl. AzlC protein, and Branched-chain amino acid transport, AzlD
ybaL, CUQ82427.1, CUQ82430.1, immR_3, CUQ84256.1, CUQ84601.1, CUQ84604.1, rluA, CUQ84986.1, CUQ84991.1, cysB, CUQ85300.1, sinR_2, CUQ85513.1, CUQ85916.1, CUQ86412.1, slyA, CUQ86421.1, yheH, rlmI, CUQ87327.1, CUQ87545.1, CUQ87549.1, CUQ87552.1, CUQ87556.1, CUQ87560.1, yhhT, CUQ90739.1, macB_11, CUQ90749.1, yerB, mutX, CUQ91430.1, CUQ92029.1, CUQ92034.1, plc, CUQ92247.1, CUQ92251.1 -> Mostly uncharacterized, incl. Helix-turn-helix XRE-family like proteins, and Protein of unknown function DUF975
ybaL, CUQ82427.1, CUQ82430.1, immR_3, CUQ84256.1, CUQ84601.1, CUQ84604.1, rluA, CUQ84986.1, CUQ84991.1, cysB, CUQ85300.1, sinR_2, CUQ85513.1, CUQ85916.1, CUQ86412.1, slyA, CUQ86421.1, yheH, rlmI, CUQ87327.1, yhhT, CUQ90739.1, macB_11, CUQ90749.1, yerB, mutX, CUQ91430.1, CUQ92029.1, CUQ92034.1 -> Mixed, incl. Helix-turn-helix XRE-family like proteins, and Protein of unknown function DUF975
ybaL, CUQ82427.1, CUQ82430.1, immR_3, CUQ84256.1, sinR_2, CUQ85513.1, CUQ85916.1, CUQ86412.1, slyA, CUQ86421.1, yheH, CUQ87327.1, yhhT, CUQ90739.1, macB_11, CUQ90749.1, yerB, mutX, CUQ91430.1, CUQ92029.1, CUQ92034.1 -> Mixed, incl. Helix-turn-helix XRE-family like proteins, and Protein of unknown function DUF975
CUQ82427.1, CUQ82430.1, immR_3, CUQ84256.1, sinR_2, CUQ85513.1, CUQ85916.1, CUQ87327.1, CUQ90739.1, macB_11, CUQ90749.1, yerB, mutX, CUQ91430.1 -> Mixed, incl. Helix-turn-helix XRE-family like proteins, and Protein of unknown function DUF975
immR_3, sinR_2, CUQ85513.1, CUQ85916.1, CUQ87327.1, CUQ90739.1, macB_11, CUQ90749.1 -> Mixed, incl. Protein of unknown function DUF6465, and Membrane component of ABC transporter, predicted
CUQ82427.1, CUQ82430.1, CUQ84256.1, yerB, mutX, CUQ91430.1 -> Mixed, incl. Protein of unknown function DUF975, and NUDIX hydrolase, conserved site
ybaL, CUQ86412.1, slyA, CUQ86421.1, yheH, yhhT, CUQ92029.1, CUQ92034.1 -> Mixed, incl. AI-2E family transporter, and Type 1 protein exporter
CUQ84601.1, CUQ84604.1, rluA, CUQ84986.1, CUQ84991.1, cysB, CUQ85300.1, rlmI -> Mixed, incl. VanZ-like, and RNA pseudouridylate synthase
CUQ87545.1, CUQ87549.1, CUQ87552.1, CUQ87556.1, CUQ87560.1, plc, CUQ92247.1, CUQ92251.1 -> Mixed, incl. Phosphoric diester hydrolase activity, and Anion channel activity
CUQ81416.1, CUQ82025.1, CUQ82029.1, CUQ82291.1, CUQ82295.1, CUQ82409.1, CUQ82545.1, CUQ83914.1, CUQ83993.1, CUQ84357.1, CUQ84361.1, CUQ84365.1, fadD_1, CUQ85118.1, CUQ85123.1, ethR, lon1_1, CUQ85699.1, CUQ86391.1, CUQ86395.1, CUQ86431.1, CUQ86436.1, CUQ86466.1, CUQ86796.1, yehU_1, oxdC, CUQ89218.1, ltrA_1, ltrA_2, CUQ90537.1, CUQ91080.1, CUQ91947.1, CUQ91952.1, CUQ93065.1, CUQ93068.1, CUQ93223.1, CUQ93225.1, CUQ93227.1, CUQ93230.1, CUQ93231.1, CUQ93234.1, CUQ93236.1, CUQ93238.1, CUQ93304.1, CUQ93306.1, ccpA_5, CUQ93375.1 -> Mixed, incl. Helix-turn-helix XRE-family like proteins, and DNA recombination
CUQ81416.1, CUQ82291.1, CUQ82295.1, CUQ82545.1, CUQ83914.1, CUQ83993.1, CUQ84357.1, CUQ84361.1, CUQ84365.1, CUQ86391.1, CUQ86395.1, CUQ86431.1, CUQ86436.1, CUQ86796.1, yehU_1, oxdC, CUQ89218.1, ltrA_1, ltrA_2, CUQ90537.1, CUQ91080.1, CUQ91947.1, CUQ91952.1, CUQ93065.1, CUQ93068.1, CUQ93223.1, CUQ93225.1, CUQ93227.1, CUQ93230.1, CUQ93231.1, CUQ93234.1, CUQ93236.1, CUQ93238.1, CUQ93304.1, CUQ93306.1, ccpA_5, CUQ93375.1 -> Mixed, incl. Helix-turn-helix XRE-family like proteins, and DDE transposase sub-family
CUQ82291.1, CUQ82295.1, CUQ83914.1, CUQ83993.1, CUQ84357.1, CUQ84361.1, CUQ84365.1, CUQ86796.1, yehU_1, oxdC, CUQ89218.1, CUQ90537.1, CUQ91080.1, CUQ91947.1, CUQ91952.1, CUQ93065.1, CUQ93068.1, CUQ93304.1, CUQ93306.1, ccpA_5, CUQ93375.1 -> Mixed, incl. 4Fe-4S dicluster domain, and Cro/C1-type helix-turn-helix domain
CUQ82291.1, CUQ82295.1, CUQ83914.1, CUQ83993.1, CUQ86796.1, yehU_1, CUQ90537.1, CUQ91080.1, CUQ91947.1, CUQ91952.1, CUQ93065.1, CUQ93068.1, CUQ93304.1, CUQ93306.1, ccpA_5, CUQ93375.1 -> Mostly uncharacterized, incl. 4-hydroxy-tetrahydrodipicolinate synthase activity, and SdpI/YhfL protein family
